RNA biosynthesis > RNA polymerase II-dependent transcription
Setaria italica, MapMan bin assignment (PLAZA 5.0)

Identifier: 15.3
Parent bin: RNA biosynthesis
Child terms with annotated genes: RNA biosynthesis > RNA polymerase II-dependent transcription > RNA polymerase-II assembly and nuclear import (5); RNA biosynthesis > RNA polymerase II-dependent transcription > RNA polymerase-II phosphorylation/dephosphorylation (16); RNA biosynthesis > RNA polymerase II-dependent transcription > transcription initiation (37); RNA biosynthesis > RNA polymerase II-dependent transcription > transcription co-activation (82); RNA biosynthesis > RNA polymerase II-dependent transcription > transcription elongation (22); RNA biosynthesis > RNA polymerase II-dependent transcription > transcription termination (9); RNA biosynthesis > RNA polymerase II-dependent transcription > upstream transcription pausing (2)

RNA biosynthesis > RNA polymerase II-dependent transcription > RNA polymerase-II assembly and nuclear import (5):
Seita.9G426600, Seita.1G192900, Seita.3G050600, Seita.3G052300, Seita.9G116700

RNA biosynthesis > RNA polymerase II-dependent transcription > RNA polymerase-II phosphorylation/dephosphorylation (16):
Seita.1G248600 Seita.1G350500 Seita.1G350800 Seita.3G131200 Seita.3G255800 Seita.3G256400 Seita.3G323100 Seita.4G088400 Seita.5G235500 Seita.5G261400 Seita.5G387600 Seita.5G459300 Seita.6G170600 Seita.7G013100 Seita.7G176900 Seita.7G215400

RNA biosynthesis > RNA polymerase II-dependent transcription > transcription initiation (37):
- Seita.1G019200
- Seita.1G102400
- Seita.1G144100
- Seita.2G028600
- Seita.2G287900
- Seita.3G059200
- Seita.3G067700
- Seita.3G069800
- Seita.3G121500
- Seita.3G184200
- Seita.3G194200
- Seita.3G254400
- Seita.3G254700
- Seita.3G268300
- Seita.3G293700
- Seita.3G374800
- Seita.3G375700
- Seita.4G010100
- Seita.4G057800
- Seita.4G084000
- Seita.5G279200
- Seita.5G334400
- Seita.5G335300
- Seita.5G424300
- Seita.6G024000
- Seita.6G059800
- Seita.6G060100
- Seita.6G127400
- Seita.7G086200
- Seita.7G161800
- Seita.8G144800
- Seita.9G100500
- Seita.9G251400
- Seita.9G254600
- Seita.9G278200
- Seita.9G467700
- Seita.9G520600

RNA biosynthesis > RNA polymerase II-dependent transcription > transcription co-activation (82):
Seita.1G052100, Seita.1G056500, Seita.1G154000, Seita.1G256600, Seita.1G309700, Seita.2G081700, Seita.2G162700, Seita.2G170200, Seita.2G170400, Seita.2G201800, Seita.2G213300, Seita.2G221600, Seita.2G263900, Seita.2G283900, Seita.2G291100, Seita.2G307000, Seita.2G387700, Seita.2G410200, Seita.2G412100, Seita.2G419600, Seita.2G434900, Seita.3G023200, Seita.3G026100, Seita.3G047100, Seita.3G069600,
Seita.3G074100, Seita.3G241800, Seita.3G278300, Seita.3G278700, Seita.3G290800, Seita.3G311800, Seita.3G324800, Seita.3G365900, Seita.3G366500, Seita.3G393800, Seita.3G397000, Seita.4G026600, Seita.4G069700, Seita.4G077300, Seita.4G196300, Seita.4G200100, Seita.5G052800, Seita.5G071500, Seita.5G090000, Seita.5G159000, Seita.5G176700, Seita.5G184600, Seita.5G244600, Seita.5G271300, Seita.5G358100,
Seita.5G380100, Seita.5G388700, Seita.5G430000, Seita.6G073700, Seita.6G114600, Seita.6G253900, Seita.7G015400, Seita.7G015500, Seita.7G041700, Seita.7G074600, Seita.7G261700, Seita.7G267300, Seita.8G247700, Seita.8G252800, Seita.9G000200, Seita.9G071600, Seita.9G081100, Seita.9G090600, Seita.9G150100, Seita.9G158100, Seita.9G192100, Seita.9G205200, Seita.9G245200, Seita.9G251300, Seita.9G263000,
Seita.9G305100, Seita.9G318600, Seita.9G356400, Seita.9G369100, Seita.9G394500, Seita.9G576200, Seita.9G579900

RNA biosynthesis > RNA polymerase II-dependent transcription > transcription elongation (22):
- Seita.6G194600
- Seita.9G073800
- Seita.4G233300
- Seita.4G204200
- Seita.3G345900
- Seita.3G193600
- Seita.9G171700
- Seita.8G222600
- Seita.1G335500
- Seita.9G038600
- Seita.1G037400
- Seita.1G150300
- Seita.9G016000
- Seita.2G395700
- Seita.5G101600
- Seita.9G445300
- Seita.2G002800
- Seita.6G056600
- Seita.4G084400
- Seita.9G147700
- Seita.9G501100
- Seita.7G143400

RNA biosynthesis > RNA polymerase II-dependent transcription > transcription termination (9):
- Seita.2G262400
- Seita.3G102400
- Seita.1G359300
- Seita.3G361800
- Seita.1G044100
- Seita.3G070900
- Seita.2G259400
- Seita.5G122400
- Seita.4G223700

RNA biosynthesis > RNA polymerase II-dependent transcription > upstream transcription pausing (2):
- Seita.1G040600
- Seita.4G226400
